A KEGG organism pathway
Organism: Herbaspirillum seropedicae SmR1 (Prokaryotes > Bacteria > Betaproteobacteria > Herbaspirillum)
Projected from a reference pathway through KEGG orthologs, so not all of it need apply to this organism.

Reaction sequence 1
1. L-Aspartate => Iminoaspartate. L-Aspartate + Oxygen <=> Iminoaspartate + Hydrogen peroxide (R00481, EC 1.4.3.16). Catalysed by L-aspartate oxidase: nadB (Hsero_2220). Alternatively: L-Aspartate + NAD+ <=> Iminoaspartate + NADH + H+ (R07410, EC 1.4.1.21). Catalysed by aspartate dehydrogenase: Hsero_4681. Alternatively: L-Aspartate + NADP+ <=> Iminoaspartate + NADPH + H+ (R07407, EC 1.4.1.21). Catalysed by aspartate dehydrogenase: Hsero_4681.
2. Iminoaspartate => Quinolinate. Quinolinate + 2 H2O + Orthophosphate <=> Iminoaspartate + Glycerone phosphate (R04292, EC 2.5.1.72). Catalysed by quinolinate synthase: nadA (Hsero_2216).
3. Quinolinate => Nicotinate D-ribonucleotide. Nicotinate D-ribonucleotide + Diphosphate + CO2 <=> Quinolinate + 5-Phospho-alpha-D-ribose 1-diphosphate (R03348, EC 2.4.2.19). Catalysed by nicotinate-nucleotide pyrophosphorylase (carboxylating): nadC (Hsero_2217).
4. Nicotinate D-ribonucleotide <=> Deamino-NAD+. ATP + Nicotinate D-ribonucleotide <=> Diphosphate + Deamino-NAD+ (R03005, EC 2.7.7.1, 2.7.7.18). Catalysed by nicotinate-nucleotide adenylyltransferase: nadD (Hsero_3560); bifunctional NMN adenylyltransferase/nudix hydrolase: Hsero_4575.
5. Deamino-NAD+ => NAD+. ATP + Deamino-NAD+ + L-Glutamine + H2O <=> AMP + Diphosphate + NAD+ + L-Glutamate (R00257, EC 6.3.5.1). Catalysed by NAD+ synthase (glutamine-hydrolysing): nadE (Hsero_4576), nadE (Hsero_1894).

Reaction sequence 2
1. Nicotinate => 6-Hydroxynicotinate. Nicotinate + H2O + 2 Ferricytochrome <=> 6-Hydroxynicotinate + 2 Ferrocytochrome + 2 H+ (R09473, EC 1.17.2.1). Catalysed by nicotinate dehydrogenase subunit A: iorA (Hsero_1322); nicotinate dehydrogenase subunit B: Hsero_1321, coxL (Hsero_1327).
2. 6-Hydroxynicotinate => 2,5-Dihydroxypyridine. 6-Hydroxynicotinate + NADH + Oxygen + H+ <=> 2,5-Dihydroxypyridine + NAD+ + CO2 + H2O (R08764, EC 1.14.13.114). Catalysed by 6-hydroxynicotinate 3-monooxygenase: Hsero_1333.
3. 2,5-Dihydroxypyridine => N-Formylmaleamic acid. 2,5-Dihydroxypyridine + Oxygen <=> N-Formylmaleamic acid (R09125, EC 1.13.11.9). Catalysed by 2,5-dihydroxypyridine 5,6-dioxygenase: Hsero_1325.
4. N-Formylmaleamic acid => Maleamate. N-Formylmaleamic acid + H2O <=> Maleamate + Formate (R09126, EC 3.5.1.106). Catalysed by N-formylmaleamate deformylase: Hsero_1324.
5. Maleamate => Maleic acid. Maleic acid + Ammonia <=> Maleamate + H2O (R03540, EC 3.5.1.107). Catalysed by maleamate amidohydrolase: entB (Hsero_1326).
6. Maleic acid <=> Fumarate (R01087, EC 5.2.1.1). Catalysed by maleate isomerase: Hsero_1323.

Further reactions
* Succinate semialdehyde => Succinate. Succinate semialdehyde + NAD+ + H2O <=> Succinate + NADH + H+ (R00713, EC 1.2.1.16). Catalysed by succinate-semialdehyde dehydrogenase / glutarate-semialdehyde dehydrogenase: gabD1 (Hsero_1077), Hsero_3944, gabD2 (Hsero_1125), Hsero_1440.
* Succinate semialdehyde => Succinate. Succinate semialdehyde + NADP+ + H2O <=> Succinate + NADPH + H+ (R00714, EC 1.2.1.16, 1.2.1.79). Catalysed by succinate-semialdehyde dehydrogenase / glutarate-semialdehyde dehydrogenase: gabD1, Hsero_3944, gabD2, Hsero_1440.
* Nicotinate D-ribonucleotide <=> Nicotinate. Nicotinate D-ribonucleotide + Diphosphate + ADP + Orthophosphate <=> Nicotinate + 5-Phospho-alpha-D-ribose 1-diphosphate + ATP + H2O + H+ (R01724, EC 6.3.4.21). Catalysed by nicotinate phosphoribosyltransferase: pncB (Hsero_4577), pncB (Hsero_1629).
* Nicotinate D-ribonucleotide => Nicotinate D-ribonucleoside. Nicotinate D-ribonucleotide + H2O <=> Nicotinate D-ribonucleoside + Orthophosphate (R03346, EC 3.1.3.5). Catalysed by 5'-nucleotidase: Hsero_4237; 5'/3'-nucleotidase: surE (Hsero_2962).
* Nicotinamide D-ribonucleotide <=> NAD+. ATP + Nicotinamide D-ribonucleotide <=> Diphosphate + NAD+ (R00137, EC 2.7.7.1, 2.7.7.18). Catalysed by nicotinate-nucleotide adenylyltransferase: nadD; bifunctional NMN adenylyltransferase/nudix hydrolase: Hsero_4575.
* NAD+ => NADP+. ATP + NAD+ <=> ADP + NADP+ (R00104, EC 2.7.1.23). Catalysed by NAD+ kinase: Hsero_0611.
* NAD+ <=> NADP+. NADPH + NAD+ + H+ <=> NADP+ + NADH + H+ (R13176, EC 7.1.1.1). Catalysed by proton-translocating NAD(P)+ transhydrogenase subunit alpha: pntAa (Hsero_0696), pntAb (Hsero_0698); proton-translocating NAD(P)+ transhydrogenase subunit beta: pntB (Hsero_0699).
* Nicotinamide D-ribonucleotide => Nicotinate D-ribonucleotide. Nicotinamide D-ribonucleotide + H2O <=> Nicotinate D-ribonucleotide + Ammonia (R02322, EC 3.5.1.42). Catalysed by nicotinamide-nucleotide amidase: cinA1 (Hsero_3364), cinA2 (Hsero_2306).
* Nicotinamide D-ribonucleotide => Nicotinamide-beta-riboside. Nicotinamide D-ribonucleotide + H2O <=> Nicotinamide-beta-riboside + Orthophosphate (R02323, EC 3.1.3.5). Catalysed by 5'-nucleotidase: Hsero_4237; 5'/3'-nucleotidase: surE.

The pathway described above: Nicotinate and nicotinamide metabolism - Herbaspirillum seropedicae SmR1
KEGG pathway hse00760
Class: Metabolism > Metabolism of cofactors and vitamins

Modules complete in this genome
* NAD biosynthesis, aspartate => quinolinate => NAD (M00115)
* Nicotinate degradation, nicotinate => fumarate (M00622)
